MapMan bin: Redox homeostasis > thiol-based redox regulation > thioredoxin reductase activities > ferredoxin-dependent thioredoxin reductase (FTR) complex
Species: Eragrostis curvula
Database: MapMan bin assignment (PLAZA 5.0)
Identifier: 10.4.1.2
Parent bin: Redox homeostasis > thiol-based redox regulation > thioredoxin reductase activities
Child terms with annotated genes: Redox homeostasis > thiol-based redox regulation > thioredoxin reductase activities > ferredoxin-dependent thioredoxin reductase (FTR) complex > subunit alpha (3); Redox homeostasis > thiol-based redox regulation > thioredoxin reductase activities > ferredoxin-dependent thioredoxin reductase (FTR) complex > subunit beta (1)

Redox homeostasis > thiol-based redox regulation > thioredoxin reductase activities > ferredoxin-dependent thioredoxin reductase (FTR) complex > subunit alpha (3):
EJB05_20610, EJB05_38624, EJB05_51467

Redox homeostasis > thiol-based redox regulation > thioredoxin reductase activities > ferredoxin-dependent thioredoxin reductase (FTR) complex > subunit beta (1):
EJB05_45801
